Organism: Oryza sativa Kitaake
Source: MapMan bin assignment (PLAZA 5.0)

Genes assigned to this bin (4):
OsKitaake07g186700, OsKitaake07g186800, OsKitaake07g186900, OsKitaake08g066600

MapMan bin: Solute transport > carrier-mediated transport > nucleoside transporter (ENT)
Identifier: 24.2.16
Parent bin: Solute transport > carrier-mediated transport
